# Olfactory transduction - Rhinopithecus bieti (black snub-nosed monkey)
KEGG pathway rbb04740
Organism: Rhinopithecus bieti (black snub-nosed monkey) (Eukaryotes > Animals > Mammals > Primates)
Projected from a reference pathway through KEGG orthologs, so not all of it need apply to this organism.
Class: Organismal Systems > Sensory system

Interactions and regulation (reference wiring, genes placed by orthology):
Key: -> activation, -| inhibition, => induced expression, =| repressed expression, --- binding, -+- dissociation, ..> indirect effect, -/- lost interaction, ... state change.
OR51C1 group (OR51C1, OR2D3, OR2K2, OR2V1, OR2Y1, OR6Q1, OR1S1, OR8K3, OR9G1, OR10AD1, OR10P1, OR10G3, OR4E1, OR4E2, OR8A1, OR8B12, OR4K13, OR4K5, OR4K1, OR4K14, OR13J1, OR4D1, OR4D2, OR14I1, OR6Y1, OR6P1, OR7C2, OR1I1, OR1R1, OR1E2, OR3A3, OR6J1, OR6S1, OR4Q3, OR10T2, OR10C1, OR11A1, OR14J1, OR12D2, OR2H2, OR10A7, OR1K1, OR5C1, OR6N2, OR10X1, OR6N1, OR6K6, OR10Z1, OR6X1, OR6M1, OR52E2, OR51L1, OR1M1, OR1B1, OR52L1, OR1J4, OR1J2, OR13F1, OR2AT4, OR2AE1, OR1F1, OR56B2, OR56B1, OR52B6, OR52H1, OR2B2, OR10V1, OR10Q1, OR5AN1, OR5B2, OR4D6, OR5A1, OR9A4, OR6V1, OR5K4, OR5K3, OR6A2, OR56B4, OR52B2, OR52W1, OR10H4, OR2A12, OR6B1, OR2A7, OR52M1, OR8S1, OR5BS1, OR14A2, OR11L1, OR6F1, OR2C3, OR2B11, OR51F1, OR51S1, OR51T1, OR5P2, OR5P3, 108512045 [OLFR], 108512245 [OLFR], 108512549 [OLFR], 108513700 [OLFR], 108514150 [OLFR], 108514165 [OLFR], 108514168 [OLFR], 108514169 [OLFR], 108514562 [OLFR], 108514825 [OLFR], 108514826 [OLFR], 108514827 [OLFR], 108514830 [OLFR], 108514831 [OLFR], 108514833 [OLFR], 108514838 [OLFR], 108514841 [OLFR], 108514844 [OLFR], 108514868 [OLFR], 108514869 [OLFR], 108514871 [OLFR], 108514874 [OLFR], 108514876 [OLFR], 108515837 [OLFR], 108515911 [OLFR], 108516363 [OLFR], 108516364 [OLFR], 108516365 [OLFR], 108516368 [OLFR], 108516370 [OLFR], 108516373 [OLFR], 108516374 [OLFR], 108516377 [OLFR], 108516378 [OLFR], 108516379 [OLFR], 108516380 [OLFR], 108516672 [OLFR], 108516925 [OLFR], 108516928 [OLFR], 108516929 [OLFR], 108516930 [OLFR], 108516931 [OLFR], 108516932 [OLFR], 108516935 [OLFR], 108516937 [OLFR], 108516939 [OLFR], 108516940 [OLFR], 108516941 [OLFR], 108516943 [OLFR], 108516944 [OLFR], 108516946 [OLFR], 108516947 [OLFR], 108517160 [OLFR], 108518260 [OLFR], 108518742 [OLFR], 108518743 [OLFR], 108518785 [OLFR], 108519014 [OLFR], 108520029 [OLFR], 108520089 [OLFR], 108520499 [OLFR], 108520500 [OLFR], 108520501 [OLFR], 108521661 [OLFR], 108521668 [OLFR], 108521671 [OLFR], 108521672 [OLFR], 108521673 [OLFR], 108522840 [OLFR], 108522844 [OLFR], 108522846 [OLFR], 108522847 [OLFR], 108522973 [OLFR], 108522974 [OLFR], 108522977 [OLFR], 108522978 [OLFR], 108522979 [OLFR], 108523082 [OLFR], 108523083 [OLFR], 108523089 [OLFR], 108523092 [OLFR], 108523093 [OLFR], 108523508 [OLFR], 108523509 [OLFR], 108523952 [OLFR], 108524282 [OLFR], 108524526 [OLFR], 108524660 [OLFR], 108524662 [OLFR], 108524663 [OLFR], 108524664 [OLFR], 108524666 [OLFR], 108524667 [OLFR], 108524668 [OLFR], 108524680 [OLFR], 108524681 [OLFR], 108524973 [OLFR], 108525190 [OLFR], 108525595 [OLFR], 108525688 [OLFR], 108525737 [OLFR], 108525774 [OLFR], 108526072 [OLFR], 108526876 [OLFR], 108526878 [OLFR], 108526879 [OLFR], 108526881 [OLFR], 108527283 [OLFR], 108527284 [OLFR], 108527286 [OLFR], 108527287 [OLFR], 108527288 [OLFR], 108527289 [OLFR], 108527292 [OLFR], 108527299 [OLFR], 108527300 [OLFR], 108528400 [OLFR], 108528401 [OLFR], 108528408 [OLFR], 108528409 [OLFR], 108528411 [OLFR], 108528418 [OLFR], 108528924 [OLFR], 108531365 [OLFR], 108531394 [OLFR], 108531397 [OLFR], 108531896 [OLFR], 108531897 [OLFR], 108531898 [OLFR], 108531901 [OLFR], 108531902 [OLFR], 108531903 [OLFR], 108531908 [OLFR], 108531910 [OLFR], 108531933 [OLFR], 108531976 [OLFR], 108533788 [OLFR], 108533790 [OLFR], 108533792 [OLFR], 108533793 [OLFR], 108533794 [OLFR], 108533797 [OLFR], 108533798 [OLFR], 108533799 [OLFR], 108534612 [OLFR], 108534615 [OLFR], 108534616 [OLFR], 108535501 [OLFR], 108535607 [OLFR], 108535608 [OLFR], 108535620 [OLFR], 108536334 [OLFR], 108536335 [OLFR], 108536861 [OLFR], 108537072 [OLFR], 108537133 [OLFR], 108537136 [OLFR], 108537147 [OLFR], 108537148 [OLFR], 108537149 [OLFR], 108537153 [OLFR], 108537156 [OLFR], 108538164 [OLFR], 108538949 [OLFR], 108538950 [OLFR], 108538955 [OLFR], 108538958 [OLFR], 108538961 [OLFR], 108538962 [OLFR], 108538971 [OLFR], 108540110 [OLFR], 108540113 [OLFR], 108540120 [OLFR], 108540128 [OLFR], 108540130 [OLFR], 108540132 [OLFR], 108540146 [OLFR], 108540750 [OLFR], 108540757 [OLFR], 108540761 [OLFR], 108541293 [OLFR], 108541294 [OLFR], 108541296 [OLFR], 108541304 [OLFR], 108541314 [OLFR], 108541315 [OLFR], 108541317 [OLFR], 108541320 [OLFR], 108541324 [OLFR], 108541325 [OLFR], 108541534 [OLFR], 108541561 [OLFR], 108541562 [OLFR], 108541752 [OLFR], 108541884 [OLFR], 108542559 [OLFR], 108542561 [OLFR], 108542565 [OLFR], 108542744 [OLFR], 108542746 [OLFR], 108542747 [OLFR], 108542748 [OLFR], 108543172 [OLFR], 108543231 [OLFR], 108543259 [OLFR], 108543304 [OLFR], 108543305 [OLFR], 108543314 [OLFR], 108543315 [OLFR], 108543321 [OLFR], 108543322 [OLFR], 108543325 [OLFR], 108543326 [OLFR], 108543728 [OLFR], 108543729 [OLFR], 108543730 [OLFR], 108543731 [OLFR], 108543783 [OLFR], 108543901 [OLFR], 108544033 [OLFR], 108544034 [OLFR], 108544036 [OLFR], 108544038 [OLFR], 108544039 [OLFR], 108544041 [OLFR], 108544048 [OLFR], 108544049 [OLFR], 108544052 [OLFR], 108544053 [OLFR], 108544059 [OLFR], 108544064 [OLFR], 108544065 [OLFR], 108544122 [OLFR], 108544188 [OLFR], 108544223 [OLFR], 108544226 [OLFR], 108544337 [OLFR], 108544407 [OLFR], 108544537 [OLFR], 108544599 [OLFR], 108544749 [OLFR], 108544934 [OLFR], 108544936 [OLFR], 108544938 [OLFR], 108544945 [OLFR], 108544946 [OLFR], 108544963 [OLFR], 108545110 [OLFR], 108545125 [OLFR]) -> GNAL group (GNAL, GNB1, GNG7, GNG13)
GNAL group -> ADCY3
ADCY3 -> 3',5'-Cyclic AMP
3',5'-Cyclic AMP -> CNGA2/CNGA4/CNGB1
Calcium cation -> ANO2
Calcium cation -> NCALD (binding/association)
NCALD -> GUCY2D
GUCY2D -> 3',5'-Cyclic GMP
3',5'-Cyclic GMP -> PRKG2; CNGA3
GRK3/GRK2 -| OR51C1 group (phosphorylation)
3',5'-Cyclic AMP -> PRKACA group (PRKACA, PRKACB, PRKACG, 108540003 [PKA])
PRKACA group -| OR51C1 group (phosphorylation)
ARRB2/ARRB1 -| OR51C1 group (phosphorylation)
RGS2 -| ADCY3
3',5'-Cyclic GMP -> PDE2A
Calcium cation -> CALM2 group (CALM2, CALML4, CALML3, CALML5, CALM3, CALM1, CALML6, 108533995 [CALM]) (binding/association)
CALM2 group -| CNGA2/CNGA4/CNGB1
CALM2 group -> CAMK2D group (CAMK2D, CAMK2G, CAMK2A, 108529387 [CAMK2], 108544005 [CAMK2]); PDE1B/PDE1A/PDE1C
CAMK2D group -| ADCY3 (phosphorylation)

Genes:
GRK3 (108515962): LOW QUALITY PROTEIN: beta-adrenergic receptor kinase 2 [K00910; EC 2.7.11.15]
GRK2 (108518610): beta-adrenergic receptor kinase 1 isoform X1 [K00910; EC 2.7.11.15]
CALM2 (108512653): calmodulin [K02183]
CALML4 (108514692): LOW QUALITY PROTEIN: calmodulin-like protein 4 [K02183]
CALML3 (108529886): calmodulin-like protein 3 [K02183]
CALML5 (108529898): calmodulin-like protein 5 [K02183]
CALM3 (108531068): calmodulin isoform X1 [K02183]
108533995: calmodulin [K02183]
CALM1 (108535906): calmodulin [K02183]
CALML6 (108536001): calmodulin-like protein 6 isoform X1 [K02183]
108512045: olfactory receptor 51E1 isoform X1 [K04257]
108512245: olfactory receptor 51E2 [K04257]
OR51C1 (108512312): LOW QUALITY PROTEIN: olfactory receptor 51F2-like [K04257]
108512549: olfactory receptor 2AP1 [K04257]
OR2D3 (108512634): olfactory receptor 2D3 [K04257]
108513700: LOW QUALITY PROTEIN: olfactory receptor 56A3-like [K04257]
OR2K2 (108513978): olfactory receptor 2K2 [K04257]
108514150: olfactory receptor 2V1-like [K04257]
108514165: LOW QUALITY PROTEIN: olfactory receptor 10J1-like [K04257]
OR2V1 (108514166): olfactory receptor 2V1 [K04257]
OR2Y1 (108514167): LOW QUALITY PROTEIN: olfactory receptor 2Y1 [K04257]
108514168: LOW QUALITY PROTEIN: olfactory receptor 2V2-like [K04257]
108514169: LOW QUALITY PROTEIN: olfactory receptor 10J4-like [K04257]
108514562: LOW QUALITY PROTEIN: olfactory receptor 7E24-like [K04257]
108514825: olfactory receptor 4S2 [K04257]
108514826: olfactory receptor 4C16-like [K04257]
108514827: olfactory receptor 5D13-like [K04257]
108514830: LOW QUALITY PROTEIN: putative olfactory receptor 5AK3 [K04257]
108514831: olfactory receptor 146-like [K04257]
108514833: olfactory receptor 9I1-like [K04257]
108514838: olfactory receptor 9Q1 isoform X1 [K04257]
OR6Q1 (108514840): LOW QUALITY PROTEIN: olfactory receptor 6Q1 [K04257]
108514841: olfactory receptor 9Q2 [K04257]
OR1S1 (108514843): olfactory receptor 1S2 [K04257]
108514844: olfactory receptor 9I1 [K04257]
108514868: LOW QUALITY PROTEIN: olfactory receptor 9G4-like [K04257]
108514869: olfactory receptor 8K1 [K04257]
108514871: LOW QUALITY PROTEIN: olfactory receptor 5G3-like [K04257]
OR8K3 (108514872): olfactory receptor 8K3 [K04257]
OR9G1 (108514873): LOW QUALITY PROTEIN: olfactory receptor 9G1 [K04257]
108514874: olfactory receptor 4C11 [K04257]
108514876: olfactory receptor 5AK2 [K04257]
108515837: olfactory receptor 5H14 [K04257]
108515911: olfactory receptor 13H1 [K04257]
OR10AD1 (108515945): LOW QUALITY PROTEIN: olfactory receptor 10AD1 [K04257]
OR10P1 (108516040): olfactory receptor 10P1 [K04257]
OR10G3 (108516148): olfactory receptor 10G3 [K04257]
OR4E1 (108516149): olfactory receptor 4E1 [K04257]
OR4E2 (108516155): olfactory receptor 4E2 [K04257]
108516363: olfactory receptor 148-like [K04257]
108516364: LOW QUALITY PROTEIN: putative olfactory receptor 10D3 [K04257]
108516365: olfactory receptor 149-like [K04257]
108516368: LOW QUALITY PROTEIN: olfactory receptor 8B3-like [K04257]
108516370: olfactory receptor 149-like [K04257]
108516373: olfactory receptor 8B8 [K04257]
108516374: LOW QUALITY PROTEIN: olfactory receptor 8B3-like [K04257]
OR8A1 (108516375): olfactory receptor 8A1 isoform X1 [K04257]
OR8B12 (108516376): olfactory receptor 8B12 [K04257]
108516377: olfactory receptor 8D1 [K04257]
108516378: olfactory receptor 8B4 [K04257]
108516379: olfactory receptor 8B12-like [K04257]
108516380: olfactory receptor 8B12-like [K04257]
108516672: olfactory receptor 5K1-like [K04257]
108516925: LOW QUALITY PROTEIN: olfactory receptor 4K15-like [K04257]
OR4K13 (108516926): olfactory receptor 4K13 [K04257]
108516928: olfactory receptor 4K15-like [K04257]
108516929: LOW QUALITY PROTEIN: olfactory receptor 4F15-like [K04257]
108516930: olfactory receptor 4F15-like [K04257]
108516931: olfactory receptor 4F6-like [K04257]
108516932: LOW QUALITY PROTEIN: olfactory receptor 4F17-like [K04257]
108516935: olfactory receptor 4F3/4F16/4F29-like [K04257]
OR4K5 (108516936): olfactory receptor 4K5 [K04257]
108516937: olfactory receptor 4K2 [K04257]
OR4K1 (108516938): olfactory receptor 4K1 [K04257]
108516939: LOW QUALITY PROTEIN: olfactory receptor 4F6-like [K04257]
108516940: olfactory receptor 4F15 [K04257]
108516941: olfactory receptor 4F3/4F16/4F29 [K04257]
108516943: LOW QUALITY PROTEIN: olfactory receptor 4F15-like [K04257]
108516944: LOW QUALITY PROTEIN: olfactory receptor 4F15-like [K04257]
OR4K14 (108516945): olfactory receptor 4K14 [K04257]
108516946: olfactory receptor 4Q2 [K04257]
108516947: LOW QUALITY PROTEIN: olfactory receptor 4K3-like [K04257]
108517160: olfactory receptor 51L1-like [K04257]
108518260: olfactory receptor 51V1-like [K04257]
108518742: olfactory receptor 9K2 [K04257]
108518743: olfactory receptor 9K2-like [K04257]
108518785: olfactory receptor 10Q1-like [K04257]
OR13J1 (108519004): olfactory receptor 13J1 [K04257]
108519014: olfactory receptor 13C7-like [K04257]
108520029: LOW QUALITY PROTEIN: olfactory receptor 6C2-like [K04257]
108520089: olfactory receptor 4N2-like [K04257]
108520499: olfactory receptor 10W1-like [K04257]
108520500: olfactory receptor 10W1 [K04257]
108520501: LOW QUALITY PROTEIN: olfactory receptor 10Q1-like [K04257]
OR4D1 (108521628): LOW QUALITY PROTEIN: olfactory receptor 4D1 [K04257]
OR4D2 (108521647): olfactory receptor 4D2 [K04257]
108521661: olfactory receptor 52Z1 [K04257]
108521668: LOW QUALITY PROTEIN: olfactory receptor 52A1-like [K04257]
108521671: olfactory receptor 52A5 [K04257]
108521672: LOW QUALITY PROTEIN: olfactory receptor 51B6-like [K04257]
108521673: LOW QUALITY PROTEIN: olfactory receptor 51V1-like [K04257]
OR14I1 (108522252): olfactory receptor 14I1 [K04257]
108522840: olfactory receptor 52A5-like [K04257]
108522844: olfactory receptor 51V1-like [K04257]
108522846: olfactory receptor 51V1-like [K04257]
108522847: putative olfactory receptor 52P1 [K04257]
108522973: LOW QUALITY PROTEIN: olfactory receptor 10K1-like [K04257]
108522974: olfactory receptor 10R2-like [K04257]
108522977: LOW QUALITY PROTEIN: olfactory receptor 10T2-like [K04257]
108522978: olfactory receptor 10R2 [K04257]
108522979: olfactory receptor 10K2 [K04257]
OR6Y1 (108522980): olfactory receptor 6Y1 [K04257]
OR6P1 (108522981): olfactory receptor 6P1 [K04257]
OR7C2 (108523069): LOW QUALITY PROTEIN: olfactory receptor 7C2 [K04257]
OR1I1 (108523070): olfactory receptor 1I1 [K04257]
108523082: LOW QUALITY PROTEIN: olfactory receptor 1A1-like [K04257]
108523083: LOW QUALITY PROTEIN: olfactory receptor 1D5-like [K04257]
108523089: olfactory receptor 3A1 [K04257]
OR1R1 (108523090): olfactory receptor 1L6-like [K04257]
OR1E2 (108523091): olfactory receptor 1E2 [K04257]
108523092: olfactory receptor 1D2 [K04257]
108523093: olfactory receptor 1E1 [K04257]
OR3A3 (108523094): olfactory receptor 3A2 [K04257]
108523508: LOW QUALITY PROTEIN: putative olfactory receptor 10J6 [K04257]
108523509: LOW QUALITY PROTEIN: olfactory receptor 10J5-like [K04257]
OR6J1 (108523578): LOW QUALITY PROTEIN: olfactory receptor 6J1-like [K04257]
108523952: olfactory receptor 52D1-like [K04257]
108524282: LOW QUALITY PROTEIN: olfactory receptor 6C4-like [K04257]
108524526: LOW QUALITY PROTEIN: olfactory receptor 2T2-like [K04257]
108524660: LOW QUALITY PROTEIN: olfactory receptor 4C6-like [K04257]
108524662: LOW QUALITY PROTEIN: olfactory receptor 4A5-like [K04257]
108524663: olfactory receptor 4A15-like [K04257]
108524664: olfactory receptor 4C12-like [K04257]
108524666: LOW QUALITY PROTEIN: olfactory receptor 4A8-like [K04257]
108524667: olfactory receptor 4C13 [K04257]
108524668: olfactory receptor 4A47 [K04257]
108524680: LOW QUALITY PROTEIN: olfactory receptor 4A16-like [K04257]
108524681: olfactory receptor 4A8-like [K04257]
108524973: LOW QUALITY PROTEIN: olfactory receptor 4C45-like [K04257]
108525190: olfactory receptor 51A7 [K04257]
108525595: LOW QUALITY PROTEIN: olfactory receptor 10G9-like [K04257]
108525688: olfactory receptor 2V1-like [K04257]
108525737: olfactory receptor 2G6 [K04257]
108525774: olfactory receptor 10A2-like [K04257]
108526072: LOW QUALITY PROTEIN: olfactory receptor 10K1-like [K04257]
108526876: olfactory receptor 6C74 [K04257]
108526878: olfactory receptor 6C3 [K04257]
108526879: LOW QUALITY PROTEIN: olfactory receptor 6C3-like [K04257]
108526881: olfactory receptor 6C2 [K04257]
108527283: olfactory receptor 4S2-like [K04257]
108527284: olfactory receptor 11H12-like [K04257]
108527286: olfactory receptor 11H6-like [K04257]
108527287: olfactory receptor 11G2-like [K04257]
108527288: olfactory receptor 11H4-like [K04257]
108527289: olfactory receptor 11H6 [K04257]
OR6S1 (108527291): olfactory receptor 6S1 [K04257]
108527292: olfactory receptor 11H4 [K04257]
108527299: olfactory receptor 11H7 [K04257]
108527300: olfactory receptor 11G2 [K04257]
OR4Q3 (108527301): olfactory receptor 4Q3 [K04257]
OR10T2 (108527581): LOW QUALITY PROTEIN: olfactory receptor 10T2 [K04257]
108528400: olfactory receptor 2H2-like [K04257]
108528401: LOW QUALITY PROTEIN: olfactory receptor 2G3-like [K04257]
108528408: LOW QUALITY PROTEIN: olfactory receptor 2J1-like [K04257]
108528409: LOW QUALITY PROTEIN: olfactory receptor 2J3-like [K04257]
108528411: olfactory receptor 10C1-like [K04257]
OR10C1 (108528414): LOW QUALITY PROTEIN: olfactory receptor 10C1 [K04257]
OR11A1 (108528415): olfactory receptor 11A1 [K04257]
OR14J1 (108528416): olfactory receptor 14J1 [K04257]
OR12D2 (108528417): olfactory receptor 12D1 [K04257]
108528418: olfactory receptor 2B6-like [K04257]
OR2H2 (108528422): olfactory receptor 2H2 [K04257]
OR10A7 (108528790): olfactory receptor 10A7 [K04257]
108528924: olfactory receptor 52E4 [K04257]
108531365: LOW QUALITY PROTEIN: olfactory receptor 1G1-like [K04257]
OR1K1 (108531387): LOW QUALITY PROTEIN: olfactory receptor 1K1 [K04257]
OR5C1 (108531388): olfactory receptor 5C1 [K04257]
108531394: LOW QUALITY PROTEIN: olfactory receptor-like protein OLF4 [K04257]
108531397: LOW QUALITY PROTEIN: olfactory receptor 1L6-like [K04257]
108531896: LOW QUALITY PROTEIN: olfactory receptor 10J1-like [K04257]
108531897: LOW QUALITY PROTEIN: olfactory receptor 10J3 [K04257]
108531898: LOW QUALITY PROTEIN: olfactory receptor 10J1-like [K04257]
OR6N2 (108531900): olfactory receptor 6N2 [K04257]
108531901: LOW QUALITY PROTEIN: olfactory receptor 6K3-like [K04257]
108531902: LOW QUALITY PROTEIN: olfactory receptor 6K3-like [K04257]
108531903: LOW QUALITY PROTEIN: olfactory receptor 6K3-like [K04257]
OR10X1 (108531904): LOW QUALITY PROTEIN: olfactory receptor 10X1 [K04257]
OR6N1 (108531906): olfactory receptor 6N1 [K04257]
OR6K6 (108531907): olfactory receptor 6K6 [K04257]
108531908: olfactory receptor 6K2 [K04257]
108531910: LOW QUALITY PROTEIN: olfactory receptor 10J1-like [K04257]
OR10Z1 (108531912): olfactory receptor 10Z1 [K04257]
108531933: LOW QUALITY PROTEIN: olfactory receptor 6B2-like [K04257]
OR6X1 (108531965): olfactory receptor 6X1 [K04257]
OR6M1 (108531967): LOW QUALITY PROTEIN: olfactory receptor 6M1 [K04257]
108531976: LOW QUALITY PROTEIN: olfactory receptor 6B3-like [K04257]
108533788: LOW QUALITY PROTEIN: olfactory receptor 51A4-like [K04257]
108533790: olfactory receptor 51G1 [K04257]
108533792: LOW QUALITY PROTEIN: olfactory receptor 51A4-like [K04257]
108533793: olfactory receptor 51A4 [K04257]
108533794: LOW QUALITY PROTEIN: olfactory receptor 52E1-like [K04257]
OR52E2 (108533796): LOW QUALITY PROTEIN: olfactory receptor 52E2-like [K04257]
108533797: LOW QUALITY PROTEIN: olfactory receptor 52J3-like [K04257]
108533798: olfactory receptor 52J3-like [K04257]
108533799: olfactory receptor 51G2-like [K04257]
OR51L1 (108533800): LOW QUALITY PROTEIN: olfactory receptor 51L1-like [K04257]
108534612: LOW QUALITY PROTEIN: olfactory receptor 7D2-like [K04257]
108534615: LOW QUALITY PROTEIN: olfactory receptor 7E24-like [K04257]
108534616: olfactory receptor 7E24-like [K04257]
OR1M1 (108534617): olfactory receptor 1M1 [K04257]
108535501: LOW QUALITY PROTEIN: olfactory receptor 7E24-like [K04257]
108535607: olfactory receptor 2G3-like [K04257]
108535608: olfactory receptor 13-like [K04257]
108535620: LOW QUALITY PROTEIN: olfactory receptor 13-like [K04257]
108536334: olfactory receptor 1L6 [K04257]
108536335: LOW QUALITY PROTEIN: olfactory receptor 1L1-like [K04257]
OR1B1 (108536336): LOW QUALITY PROTEIN: olfactory receptor 1B1-like [K04257]
OR52L1 (108536854): olfactory receptor 52L1 [K04257]
108536861: LOW QUALITY PROTEIN: olfactory receptor 56A4-like [K04257]
OR1J4 (108537070): LOW QUALITY PROTEIN: olfactory receptor 1J4-like [K04257]
108537072: olfactory receptor 1J1 [K04257]
OR1J2 (108537083): LOW QUALITY PROTEIN: olfactory receptor 1J2 [K04257]
108537133: LOW QUALITY PROTEIN: olfactory receptor 13C7-like [K04257]
108537136: olfactory receptor 13D1-like [K04257]
108537147: LOW QUALITY PROTEIN: olfactory receptor 13C8-like [K04257]
108537148: olfactory receptor 13C9 [K04257]
108537149: LOW QUALITY PROTEIN: olfactory receptor 13C5-like [K04257]
108537153: olfactory receptor 13C3 [K04257]
OR13F1 (108537155): olfactory receptor 13F1 [K04257]
108537156: LOW QUALITY PROTEIN: olfactory receptor 13C4-like [K04257]
OR2AT4 (108537608): LOW QUALITY PROTEIN: olfactory receptor 2AT4 [K04257]
108538164: olfactory receptor 1F1-like [K04257]
OR2AE1 (108538213): olfactory receptor 2AE1 [K04257]
OR1F1 (108538311): putative olfactory receptor 1F2 [K04257]
OR56B2 (108538948): LOW QUALITY PROTEIN: putative olfactory receptor 56B2 [K04257]
108538949: LOW QUALITY PROTEIN: putative olfactory receptor 52P1 [K04257]
108538950: LOW QUALITY PROTEIN: olfactory receptor 52D1-like [K04257]
OR56B1 (108538954): LOW QUALITY PROTEIN: olfactory receptor 56B1 [K04257]
108538955: LOW QUALITY PROTEIN: olfactory receptor 52N4-like [K04257]
OR52B6 (108538957): olfactory receptor 52B6 [K04257]
108538958: olfactory receptor 52H1-like [K04257]
108538961: putative olfactory receptor 52P1 [K04257]
108538962: LOW QUALITY PROTEIN: olfactory receptor 52D1 [K04257]
108538971: LOW QUALITY PROTEIN: olfactory receptor 52H1-like [K04257]
OR52H1 (108538973): LOW QUALITY PROTEIN: olfactory receptor 52H1 [K04257]
108540110: LOW QUALITY PROTEIN: olfactory receptor 2B11-like [K04257]
108540113: LOW QUALITY PROTEIN: putative olfactory receptor 2W6 [K04257]
108540120: olfactory receptor 2W1 [K04257]
OR2B2 (108540123): LOW QUALITY PROTEIN: olfactory receptor 2B2 [K04257]
108540128: olfactory receptor 2J1 [K04257]
108540130: LOW QUALITY PROTEIN: olfactory receptor 2J3-like [K04257]
108540132: putative olfactory receptor 2B3 [K04257]
108540146: LOW QUALITY PROTEIN: olfactory receptor 1F12-like [K04257]
108540750: LOW QUALITY PROTEIN: olfactory receptor 5AC1-like [K04257]
108540757: olfactory receptor 5AC1 [K04257]
108540761: LOW QUALITY PROTEIN: olfactory receptor 5H1-like [K04257]
OR10V1 (108541292): LOW QUALITY PROTEIN: olfactory receptor 10V1 [K04257]
108541293: LOW QUALITY PROTEIN: olfactory receptor 5A1-like [K04257]
108541294: olfactory receptor 1440-like [K04257]
108541296: olfactory receptor 5B12-like [K04257]
OR10Q1 (108541298): LOW QUALITY PROTEIN: olfactory receptor 10Q1 [K04257]
108541304: olfactory receptor 5B3 [K04257]
OR5AN1 (108541308): olfactory receptor 5AN1 [K04257]
OR5B2 (108541312): olfactory receptor 5B2 [K04257]
OR4D6 (108541313): olfactory receptor 4D6 [K04257]
108541314: olfactory receptor 4D10 [K04257]
108541315: olfactory receptor 4D11 [K04257]
OR5A1 (108541316): olfactory receptor 5A1 [K04257]
108541317: olfactory receptor 4D9 [K04257]
108541320: olfactory receptor 5A2 [K04257]
108541324: olfactory receptor 5B21 [K04257]
108541325: LOW QUALITY PROTEIN: olfactory receptor 5B12 [K04257]
108541534: putative olfactory receptor 9A1 [K04257]
OR9A4 (108541535): LOW QUALITY PROTEIN: olfactory receptor 9A4 [K04257]
108541561: olfactory receptor 2Z1-like [K04257]
108541562: olfactory receptor 2T27 [K04257]
108541752: olfactory receptor 9A2 [K04257]
OR6V1 (108541753): olfactory receptor 6V1 [K04257]
108541884: olfactory receptor 502-like [K04257]
108542559: olfactory receptor 13C7-like [K04257]
108542561: olfactory receptor 13C7 [K04257]
108542565: LOW QUALITY PROTEIN: olfactory receptor 2S2-like [K04257]
OR5K4 (108542743): LOW QUALITY PROTEIN: olfactory receptor 5K4 [K04257]
108542744: olfactory receptor 5H8 [K04257]
108542746: olfactory receptor 5H2 [K04257]
108542747: LOW QUALITY PROTEIN: olfactory receptor 5H6-like [K04257]
108542748: olfactory receptor 5K1 [K04257]
OR5K3 (108542749): olfactory receptor 5K3 [K04257]
108543172: olfactory receptor 10A2 [K04257]
OR6A2 (108543230): LOW QUALITY PROTEIN: olfactory receptor 6A2 [K04257]
108543231: LOW QUALITY PROTEIN: olfactory receptor 6-like [K04257]
OR56B4 (108543232): LOW QUALITY PROTEIN: olfactory receptor 688 [K04257]
OR52B2 (108543250): olfactory receptor 52B2 [K04257]
OR52W1 (108543251): olfactory receptor 52W1 [K04257]
108543259: LOW QUALITY PROTEIN: olfactory receptor 10H3-like [K04257]
OR10H4 (108543261): LOW QUALITY PROTEIN: olfactory receptor 10H4 [K04257]
108543304: LOW QUALITY PROTEIN: olfactory receptor 2F1-like [K04257]
108543305: LOW QUALITY PROTEIN: olfactory receptor-like protein OLF3 [K04257]
OR2A12 (108543311): olfactory receptor 2A12 [K04257]
OR6B1 (108543312): olfactory receptor 6B1 [K04257]
108543314: olfactory receptor 2F1 [K04257]
108543315: LOW QUALITY PROTEIN: olfactory receptor 2F2-like [K04257]
108543321: olfactory receptor 2A2 [K04257]
108543322: olfactory receptor 2A1/2A42 [K04257]
OR2A7 (108543323): olfactory receptor 2A7 [K04257]
108543325: LOW QUALITY PROTEIN: olfactory receptor 2A14-like [K04257]
108543326: olfactory receptor 2A1/2A42-like [K04257]
108543728: olfactory receptor 52B4-like [K04257]
108543729: olfactory receptor 52B4-like [K04257]
108543730: olfactory receptor 51G2-like [K04257]
108543731: LOW QUALITY PROTEIN: olfactory receptor 52M1-like [K04257]
OR52M1 (108543734): LOW QUALITY PROTEIN: olfactory receptor 52M1-like [K04257]
108543783: putative olfactory receptor 52P1 [K04257]
OR8S1 (108543898): olfactory receptor 8S1 [K04257]
108543901: LOW QUALITY PROTEIN: olfactory receptor 8S1-like [K04257]
OR5BS1 (108543917): olfactory receptor 8S1-like [K04257]
108544033: olfactory receptor 2T2-like [K04257]
108544034: olfactory receptor 14A16-like [K04257]
OR14A2 (108544035): LOW QUALITY PROTEIN: olfactory receptor 14A2-like [K04257]
108544036: LOW QUALITY PROTEIN: olfactory receptor 15-like [K04257]
108544038: olfactory receptor 2T6 [K04257]
108544039: LOW QUALITY PROTEIN: olfactory receptor 2T1-like [K04257]
108544041: LOW QUALITY PROTEIN: olfactory receptor 2T5-like [K04257]
OR11L1 (108544042): LOW QUALITY PROTEIN: olfactory receptor 11L1 [K04257]
108544048: olfactory receptor 1C1 [K04257]
108544049: olfactory receptor 14K1 [K04257]
OR6F1 (108544050): olfactory receptor 6F1 [K04257]
108544052: olfactory receptor 12-like [K04257]
108544053: LOW QUALITY PROTEIN: olfactory receptor 2A12-like [K04257]
OR2C3 (108544056): olfactory receptor 2C3 isoform X1 [K04257]
OR2B11 (108544058): olfactory receptor 2B11 isoform X1 [K04257]
108544059: LOW QUALITY PROTEIN: putative olfactory receptor 2W5 [K04257]
108544064: olfactory receptor 2AK2 isoform X1 [K04257]
108544065: olfactory receptor 2T8 [K04257]
108544122: LOW QUALITY PROTEIN: olfactory receptor 51A7-like [K04257]
108544188: olfactory receptor 51H1-like [K04257]
108544223: olfactory receptor-like protein OLF3 [K04257]
108544226: LOW QUALITY PROTEIN: olfactory receptor 10AC1-like [K04257]
108544337: LOW QUALITY PROTEIN: olfactory receptor 51H1-like [K04257]
108544407: olfactory receptor 51A7-like [K04257]
OR51F1 (108544478): olfactory receptor 51F1 [K04257]
108544537: LOW QUALITY PROTEIN: olfactory receptor 51F1-like [K04257]
108544599: olfactory receptor 51G2 [K04257]
OR51S1 (108544684): LOW QUALITY PROTEIN: olfactory receptor 51S1 [K04257]
108544749: olfactory receptor 51F2 [K04257]
OR51T1 (108544802): LOW QUALITY PROTEIN: olfactory receptor 51T1 [K04257]
108544934: LOW QUALITY PROTEIN: olfactory receptor 481-like [K04257]
108544936: LOW QUALITY PROTEIN: olfactory receptor 491-like [K04257]
108544938: olfactory receptor 10A6 [K04257]
OR5P2 (108544943): olfactory receptor 5P2 [K04257]
OR5P3 (108544944): olfactory receptor 5P3 [K04257]
108544945: olfactory receptor 10A3 [K04257]
108544946: LOW QUALITY PROTEIN: olfactory receptor 1044-like [K04257]
108544963: LOW QUALITY PROTEIN: olfactory receptor 10R2-like [K04257]
108545110: LOW QUALITY PROTEIN: olfactory receptor 6P1-like [K04257]
108545125: LOW QUALITY PROTEIN: olfactory receptor 52I2-like [K04257]
PRKACA (108514761): cAMP-dependent protein kinase catalytic subunit alpha [K04345; EC 2.7.11.11]
PRKACB (108527683): cAMP-dependent protein kinase catalytic subunit beta isoform X1 [K04345; EC 2.7.11.11]
PRKACG (108530264): cAMP-dependent protein kinase catalytic subunit gamma [K04345; EC 2.7.11.11]
108540003: cAMP-dependent protein kinase catalytic subunit alpha-like [K04345; EC 2.7.11.11]
ARRB2 (108520727): beta-arrestin-2 isoform X1 [K04439]
ARRB1 (108537632): beta-arrestin-1 isoform X1 [K04439]
CAMK2D (108512486): calcium/calmodulin-dependent protein kinase type II subunit delta isoform X1 [K04515; EC 2.7.11.17]
CAMK2G (108516884): calcium/calmodulin-dependent protein kinase type II subunit gamma isoform X1 [K04515; EC 2.7.11.17]
108529387: calcium\/calmodulin-dependent protein kinase type II subunit beta-like isoform X1 [K04515; EC 2.7.11.17]
CAMK2A (108532044): calcium/calmodulin-dependent protein kinase type II subunit alpha isoform X1 [K04515; EC 2.7.11.17]
108544005: LOW QUALITY PROTEIN: calcium\/calmodulin-dependent protein kinase type II subunit beta-like [K04515; EC 2.7.11.17]
GNB1 (108536033): guanine nucleotide-binding protein G(I)/G(S)/G(T) subunit beta-1 [K04536]
GNG7 (108531452): guanine nucleotide-binding protein G(I)/G(S)/G(O) subunit gamma-7 [K04543]
GNG13 (108519469): guanine nucleotide-binding protein G(I)/G(S)/G(O) subunit gamma-13 [K04547]
GNAL (108527485): LOW QUALITY PROTEIN: guanine nucleotide-binding protein G(olf) subunit alpha [K04633]
CNGA2 (108536976): cyclic nucleotide-gated olfactory channel [K04949]
CNGA3 (108529485): cyclic nucleotide-gated cation channel alpha-3 isoform X1 [K04950]
CNGA4 (108543248): cyclic nucleotide-gated cation channel alpha-4 isoform X1 [K04951]
CNGB1 (108533890): cyclic nucleotide-gated cation channel beta-1 [K04952]
SLC8A3 (108520278): sodium/calcium exchanger 3 isoform X1 [K05849]
SLC8A2 (108540286): LOW QUALITY PROTEIN: sodium/calcium exchanger 2 [K05849]
SLC8A1 (108542784): sodium/calcium exchanger 1 isoform X1 [K05849]
ADCY3 (108543021): adenylate cyclase type 3 isoform X1 [K08043; EC 4.6.1.1]
GUCY2D (108514277): LOW QUALITY PROTEIN: retinal guanylyl cyclase 1 [K12321; EC 4.6.1.2]
SLC24A4 (108519073): solute carrier family 24 (sodium/potassium/calcium exchanger), member 4 [K13752]
PDE1B (108514647): calcium/calmodulin-dependent 3',5'-cyclic nucleotide phosphodiesterase 1B isoform X1 [K13755; EC 3.1.4.17]
PDE1A (108526644): LOW QUALITY PROTEIN: calcium/calmodulin-dependent 3',5'-cyclic nucleotide phosphodiesterase 1A [K13755; EC 3.1.4.17]
PDE1C (108532373): calcium/calmodulin-dependent 3',5'-cyclic nucleotide phosphodiesterase 1C isoform X1 [K13755; EC 3.1.4.17]
RGS2 (108541875): regulator of G-protein signaling 2 [K18154]
PDE2A (108543769): cGMP-dependent 3',5'-cyclic phosphodiesterase isoform X1 [K18283; EC 3.1.4.17]
PRKG2 (108543451): cGMP-dependent protein kinase 2 [K19477; EC 2.7.11.12]
ANO2 (108536525): anoctamin-2 [K19497]
NCALD (108520200): neurocalcin delta [K19695]
